Sulfur metabolism - Harpia harpyja (harpy eagle)
KEGG pathway hhar00920
Organism: Harpia harpyja (harpy eagle) (Eukaryotes > Animals > Birds > Accipitriformes)
Derived from the reference map by orthology, which does not show that the pathway is active here.
Only part of this genome's gene assignments is listed here.
Class: Metabolism > Energy metabolism

Sulfur is an essential element for life and the metabolism of organic sulfur compounds plays an important role in the global sulfur cycle. Sulfur occurs in various oxidation states ranging from +6 in sulfate to -2 in sulfide (H2S). Sulfate reduction can occur in both an energy consuming assimilatory pathway and an energy producing dissimilatory pathway. The assimilatory pathway, which is found in a wide range of organisms, produces reduced sulfur compounds for the biosynthesis of S-containing amino acids and does not lead to direct excretion of sulfide. In the dissimilatory pathway, which is restricted to obligatory anaerobic bacterial and archaeal lineages, sulfate (or sulfur) is the terminal electron acceptor of the respiratory chain producing large quantities of inorganic sulfide. Both pathways start from the activation of sulfate by reaction with ATP to form adenylyl sulfate (APS). In the assimilatory pathway APS is converted to 3'-phosphoadenylyl sulfate (PAPS) and then reduced to sulfite, and sulfite is further reduced to sulfide by the assimilatory sulfite reductase. In the dissimilatory pathway APS is directly reduced to sulfite, and sulfite is further reduced to sulfide by the dissimilatory sulfite reductase. The capacity for oxidation of sulfur is quite widespread among bacteria and archaea, comprising phototrophs and chemolithoautotrophs. The SOX (sulfur-oxidation) system is a well-known sulfur oxidation pathway and is found in both photosynthetic and non-photosynthetic sulfur-oxidizing bacteria. Green sulfur bacteria and purple sulfur bacteria carry out anoxygenic photosynthesis with reduced sulfur compounds such as sulfide and elemental sulfur, as well as thiosulfate (in some species with the SOX system), as the electron donor for photoautotrophic growth. In some chemolithoautotrophic sulfur oxidizers (such as Thiobacillus denitrificans), it has been suggested that dissimilatory sulfur reduction enzymes operate in the reverse direction, forming a sulfur oxidation pathway from sulfite to APS and then to sulfate.

## Reactions
* Sulfate <=> Adenylyl sulfate. ATP + Sulfate <=> Diphosphate + Adenylyl sulfate (R00529, EC 2.7.7.4). Catalysed by 3'-phosphoadenosine 5'-phosphosulfate synthase: PAPSS1 (128135844), PAPSS2 (128146842).
* Adenylyl sulfate => 3'-Phosphoadenylyl sulfate. ATP + Adenylyl sulfate <=> ADP + 3'-Phosphoadenylyl sulfate (R00509, EC 2.7.1.25). Catalysed by 3'-phosphoadenosine 5'-phosphosulfate synthase: PAPSS1, PAPSS2.
* 3'-Phosphoadenylyl sulfate => Adenylyl sulfate. 3'-Phosphoadenylyl sulfate + H2O <=> Adenylyl sulfate + Orthophosphate (R00508, EC 3.1.3.7). Catalysed by 3'(2'), 5'-bisphosphate nucleotidase: BPNT1 (128150227); Golgi-resident PAP phosphatase: BPNT2 (128142014).
* Sulfite => Sulfate. Sulfite + Oxygen + H2O <=> Sulfate + Hydrogen peroxide (R00533, EC 1.8.3.1). Catalysed by sulfite oxidase: SUOX (128152104).
* Hydrogen sulfide => S-Sulfanylglutathione. Hydrogen sulfide + Glutathione + Quinone <=> S-Sulfanylglutathione + Hydroquinone (R11929, EC 1.8.5.8). Catalysed by eukaryotic sulfide quinone oxidoreductase: SQOR (128150963).
* Thiosulfate => Sulfite. Thiosulfate + Cyanide ion <=> Sulfite + Thiocyanate (R01931, EC 2.8.1.1). Catalysed by thiosulfate/3-mercaptopyruvate sulfurtransferase: MPST (128142789), TST (128142790).
